Chlorophyll degradation in Genlisea aurea

Class: Porphyrin-containing compound metabolism. Proteins placed by automatic annotation (unreviewed entries).

Other members. Genes: M569_11246 (S8CG57)
